A KEGG organism pathway
Organism: Aurantimicrobium sp. MWH-Uga1 (Prokaryotes > Bacteria > Actinomycetota > Aurantimicrobium)
Projected from a reference pathway through KEGG orthologs, so not all of it need apply to this organism.

[Reaction sequence 1]
(1) UDP => dUDP. dUDP + Thioredoxin disulfide + H2O <=> Thioredoxin + UDP (R02018, EC 1.17.4.1). Catalysed by ribonucleoside-diphosphate reductase alpha chain: nrdA (AURUGA1_00326); ribonucleoside-diphosphate reductase beta chain: nrdB (AURUGA1_00327).
(2) dUDP <=> dUTP. ATP + dUDP <=> ADP + dUTP (R02331, EC 2.7.4.6). Catalysed by nucleoside-diphosphate kinase: ndkA (AURUGA1_00731).
(3) dUTP => dUMP. dUTP + H2O <=> dUMP + Diphosphate (R02100, EC 3.6.1.23). Catalysed by dUTP diphosphatase: dut (AURUGA1_00907).
(4) dUMP => dTMP. 5,10-Methylenetetrahydrofolate + dUMP + NADPH + H+ <=> Tetrahydrofolate + dTMP + NADP+ (R06613, EC 2.1.1.148). Catalysed by thymidylate synthase (FAD): thyX (AURUGA1_01046).
(5) dTMP => dTDP. ATP + dTMP <=> ADP + dTDP (R02094, EC 2.7.4.9). Catalysed by dTMP kinase: tmk (AURUGA1_01334).
(6) dTDP <=> dTTP. ATP + dTDP <=> ADP + dTTP (R02093, EC 2.7.4.6). Catalysed by nucleoside-diphosphate kinase: ndkA.

[Reaction sequence 2]
(1) UMP <=> UDP. ATP + UMP <=> ADP + UDP (R00158, EC 2.7.4.22). Catalysed by uridylate kinase: pyrH (AURUGA1_00572).
(2) UDP <=> UTP. ATP + UDP <=> ADP + UTP (R00156, EC 2.7.4.6). Catalysed by nucleoside-diphosphate kinase: ndkA.
(3) UTP => CTP. ATP + UTP + Ammonia <=> ADP + Orthophosphate + CTP (R00571, EC 6.3.4.2). Catalysed by CTP synthase: pyrG (AURUGA1_00678). Alternatively: ATP + UTP + L-Glutamine + H2O <=> ADP + Orthophosphate + CTP + L-Glutamate (R00573, EC 6.3.4.2). Catalysed by CTP synthase: pyrG.
(4) CTP <=> CDP. ATP + CDP <=> ADP + CTP (R00570, EC 2.7.4.6). Catalysed by nucleoside-diphosphate kinase: ndkA.

[Reaction sequence 3]
(1) ADP => dADP. dADP + Thioredoxin disulfide + H2O <=> Thioredoxin + ADP (R02017, EC 1.17.4.1). Catalysed by ribonucleoside-diphosphate reductase alpha chain: nrdA; ribonucleoside-diphosphate reductase beta chain: nrdB.
(2) dADP => dATP. ATP + dADP <=> ADP + dATP (R01137, EC 2.7.4.6). Catalysed by nucleoside-diphosphate kinase: ndkA.
(3) New starting compound: GDP => dGDP. dGDP + Thioredoxin disulfide + H2O <=> GDP + Thioredoxin (R02019, EC 1.17.4.1). Catalysed by ribonucleoside-diphosphate reductase alpha chain: nrdA; ribonucleoside-diphosphate reductase beta chain: nrdB.
(4) dGDP => dGTP. ATP + dGDP <=> ADP + dGTP (R01857, EC 2.7.4.6). Catalysed by nucleoside-diphosphate kinase: ndkA.
(5) New starting compound: CDP => dCDP. dCDP + Thioredoxin disulfide + H2O <=> Thioredoxin + CDP (R02024, EC 1.17.4.1). Catalysed by ribonucleoside-diphosphate reductase alpha chain: nrdA; ribonucleoside-diphosphate reductase beta chain: nrdB.
(6) dCDP <=> dCTP. ATP + dCDP <=> ADP + dCTP (R02326, EC 2.7.4.6). Catalysed by nucleoside-diphosphate kinase: ndkA.
(7) New starting compound: UDP => dUDP. Reaction R02018 (nrdA, nrdB), as in step 1 of reaction sequence 1.
(8) dUDP <=> dUTP. Reaction R02331 (ndkA), as in step 2 of reaction sequence 1.

[Reaction sequence 4]
(1) L-Glutamine => Carbamoyl phosphate. 2 ATP + L-Glutamine + HCO3- + H2O <=> 2 ADP + Orthophosphate + L-Glutamate + Carbamoyl phosphate (R00575, EC 6.3.5.5). Catalysed by carbamoyl-phosphate synthase large subunit: carB (AURUGA1_00856); carbamoyl-phosphate synthase small subunit: carA (AURUGA1_00857).
(2) Carbamoyl phosphate => N-Carbamoyl-L-aspartate. Carbamoyl phosphate + L-Aspartate <=> Orthophosphate + N-Carbamoyl-L-aspartate (R01397, EC 2.1.3.2). Catalysed by aspartate carbamoyltransferase catalytic subunit: pyrB (AURUGA1_00860).
(3) N-Carbamoyl-L-aspartate <=> (S)-Dihydroorotate. (S)-Dihydroorotate + H2O <=> N-Carbamoyl-L-aspartate (R01993, EC 3.5.2.3). Catalysed by dihydroorotase: pyrC (AURUGA1_00859).
(4) (S)-Dihydroorotate <=> Orotate. (S)-Dihydroorotate + Quinone <=> Orotate + Hydroquinone (R01868, EC 1.3.5.2). Catalysed by dihydroorotate dehydrogenase: pyrD (AURUGA1_00805).
(5) Orotate + 5-Phospho-alpha-D-ribose 1-diphosphate <=> Orotidine 5'-phosphate. Orotidine 5'-phosphate + Diphosphate <=> Orotate + 5-Phospho-alpha-D-ribose 1-diphosphate (R01870, EC 2.4.2.10). Catalysed by orotate phosphoribosyltransferase: pyrE (AURUGA1_01510).
(6) Orotidine 5'-phosphate => UMP. Orotidine 5'-phosphate <=> UMP + CO2 (R00965, EC 4.1.1.23). Catalysed by orotidine-5'-phosphate decarboxylase: AURUGA1_00855.

[Further reactions]
* Uracil => UMP. UMP + Diphosphate <=> Uracil + 5-Phospho-alpha-D-ribose 1-diphosphate (R00966, EC 2.4.2.9). Catalysed by uracil phosphoribosyltransferase: upp (AURUGA1_01363); pyrimidine operon attenuation protein / uracil phosphoribosyltransferase: pyrR (AURUGA1_00861).
* dUMP => dUDP. ATP + dUMP <=> ADP + dUDP (R02098, EC 2.7.4.9). Catalysed by dTMP kinase: tmk.
* Deoxyuridine => dUMP. ATP + Deoxyuridine <=> ADP + dUMP (R02099, EC 2.7.1.21). Catalysed by thymidine kinase: tdk (AURUGA1_01347).
* Deoxyuridine <=> Uracil. Deoxyuridine + Orthophosphate <=> Uracil + 2-Deoxy-D-ribose 1-phosphate (R02484, EC 2.4.2.4). Catalysed by thymidine phosphorylase: pdp (AURUGA1_01369).
* Thymidine => dTMP. ATP + Thymidine <=> ADP + dTMP (R01567, EC 2.7.1.21). Catalysed by thymidine kinase: tdk.
* Thymidine <=> Thymine + 2-Deoxy-D-ribose 1-phosphate. Thymidine + Orthophosphate <=> Thymine + 2-Deoxy-D-ribose 1-phosphate (R01570, EC 2.4.2.4). Catalysed by thymidine phosphorylase: pdp.
* dTTP => dTMP. dTTP + H2O <=> dTMP + Diphosphate (R11323, EC 3.6.1.-). Catalysed by nucleoside triphosphate pyrophosphatase: yceF (AURUGA1_01299).
* UTP => UMP. UTP + H2O <=> UMP + Diphosphate (R00662, EC 3.6.1.-). Catalysed by nucleoside triphosphate pyrophosphatase: yceF.
* CTP => CMP. CTP + H2O <=> CMP + Diphosphate (R00515, EC 3.6.1.-). Catalysed by nucleoside triphosphate pyrophosphatase: yceF.
* CMP <=> CDP. ATP + CMP <=> ADP + CDP (R00512, EC 2.7.4.25). Catalysed by CMP/dCMP kinase: cmk (AURUGA1_00686).
* dCMP <=> dCDP. ATP + dCMP <=> ADP + dCDP (R01665, EC 2.7.4.25). Catalysed by CMP/dCMP kinase: cmk.
* 2'-Deoxy-5-hydroxymethylcytidine-5'-diphosphate => 2'-Deoxy-5-hydroxymethylcytidine-5'-triphosphate. 2'-Deoxy-5-hydroxymethylcytidine-5'-diphosphate + ATP <=> 2'-Deoxy-5-hydroxymethylcytidine-5'-triphosphate + ADP (R00139, EC 2.7.4.6). Catalysed by nucleoside-diphosphate kinase: ndkA.
* Deoxycytidine => Deoxyuridine. Deoxycytidine + H2O <=> Deoxyuridine + Ammonia (R02485, EC 3.5.4.5). Catalysed by cytidine deaminase: cdd (AURUGA1_01370).
* dCTP => dUTP. dCTP + H2O <=> dUTP + Ammonia (R02325, EC 3.5.4.13). Catalysed by dCTP deaminase: dcd (AURUGA1_01595).
* Cytidine => Uridine. Cytidine + H2O <=> Uridine + Ammonia (R01878, EC 3.5.4.5). Catalysed by cytidine deaminase: cdd.

The pathway described above: Pyrimidine metabolism - Aurantimicrobium sp. MWH-Uga1
KEGG pathway auw00240
Class: Metabolism > Nucleotide metabolism

[Modules complete in this genome]
* Pyrimidine ribonucleotide biosynthesis, UMP => UDP/UTP,CDP/CTP (M00052)
* Deoxyribonucleotide biosynthesis, ADP/GDP/CDP/UDP => dATP/dGTP/dCTP/dUTP (M00053)
* Pyrimidine deoxyribonucleotide biosynthesis, UDP => dTTP (M00938)
